A KEGG organism pathway
Organism: Candidatus Electrothrix scaldis (Prokaryotes > Bacteria > Thermodesulfobacteriota > Electrothrix)
The steps and any description are KEGG's general ones. This genome's genes are matched to them by orthology.

Reaction sequence 1 (genes listed for only part of it):
1. Pyruvate => (R)-2-Methylmalate. Reaction R07399. No gene is listed for this step.
2. (R)-2-Methylmalate <=> 2-Methylmaleate. (R)-2-Methylmalate <=> 2-Methylmaleate + H2O (R03896, EC 4.2.1.35). Catalysed by 3-isopropylmalate/(R)-2-methylmalate dehydratase large subunit: SD837_17840; 3-isopropylmalate/(R)-2-methylmalate dehydratase small subunit: SD837_17845.
3. 2-Methylmaleate <=> D-erythro-3-Methylmalate. 2-Methylmaleate + H2O <=> D-erythro-3-Methylmalate (R03898, EC 4.2.1.35). Catalysed by 3-isopropylmalate/(R)-2-methylmalate dehydratase large subunit: SD837_17840; 3-isopropylmalate/(R)-2-methylmalate dehydratase small subunit: SD837_17845.
4. D-erythro-3-Methylmalate <=> 2-Oxobutanoate. 2-Oxobutanoate + CO2 + NADH + H+ <=> D-erythro-3-Methylmalate + NAD+ (R00994, EC 1.1.1.85). Catalysed by 3-isopropylmalate dehydrogenase: leuB (SD837_16215).

Further reactions:
  Pyruvate => (S)-2-Acetolactate. (S)-2-Acetolactate + CO2 <=> 2 Pyruvate (R00226, EC 2.2.1.6). Catalysed by acetolactate synthase I/II/III large subunit: SD837_03020, SD837_12430, ilvB (SD837_12970); acetolactate synthase I/III small subunit: ilvN (SD837_12975).
  Itaconate <=> Itaconyl-CoA. ATP + Itaconate + CoA <=> ADP + Orthophosphate + Itaconyl-CoA (R02404, EC 6.2.1.5). Catalysed by succinyl-CoA synthetase alpha subunit: sucD (SD837_09225); succinyl-CoA synthetase beta subunit: sucC (SD837_09220).

This pathway is C5-Branched dibasic acid metabolism - Candidatus Electrothrix scaldis.
KEGG pathway esd00660
Class: Metabolism > Carbohydrate metabolism
